Organism: Panicum hallii
Source: MapMan bin assignment (PLAZA 5.0)

Genes assigned to this bin (42):
Pahal.7G256000, Pahal.5G494900, Pahal.9G479100, Pahal.2G255800, Pahal.3G235800, Pahal.2G217000, Pahal.6G204000, Pahal.9G400400, Pahal.7G328400, Pahal.4G022800, Pahal.1G360500, Pahal.4G153800, Pahal.6G042200, Pahal.4G118800, Pahal.9G163100, Pahal.6G155000, Pahal.1G081000, Pahal.9G076000, Pahal.2G216900, Pahal.9G074700, Pahal.1G443900, Pahal.3G232600, Pahal.6G212800, Pahal.3G479400, Pahal.1G444100,
Pahal.9G481601, Pahal.3G481800, Pahal.7G277400, Pahal.4G049700, Pahal.2G011600, Pahal.9G619600, Pahal.6G150900, Pahal.4G053200, Pahal.1G358000, Pahal.5G538100, Pahal.1G343700, Pahal.1G053900, Pahal.7G216200, Pahal.2G492100, Pahal.4G161200, Pahal.J019700, Pahal.1G031000

MapMan bin: RNA biosynthesis > transcriptional regulation > MYB  transcription factor superfamily > transcription factor (GARP)
Identifier: 15.5.2.3
Parent bin: RNA biosynthesis > transcriptional regulation > MYB  transcription factor superfamily
